NADH dehydrogenase in Mobiluncus curtisii ATCC 43063

Genome GCF_000196535.1 (Actinomycetota); 14 of 15 orthologous groups present.

- NuoB, NADH:ubiquinone oxidoreductase 20 kD subunit (chain B) or related Fe-S oxidoreductase (COG0377; EC 7.1.1.2): HMPREF0573_RS04880 (WP_004007446.1, 181 aa)
- NuoD, NADH:ubiquinone oxidoreductase 49 kD subunit (chain D) (COG0649; EC 7.1.1.2): HMPREF0573_RS04890 (WP_013189071.1, 457 aa)
- NuoK, NADH:ubiquinone oxidoreductase subunit 11 or 4L (chain K) (COG0713; EC 7.1.1.2): HMPREF0573_RS04925 (WP_004007437.1, 99 aa)
- NuoA, NADH:ubiquinone oxidoreductase subunit 3 (chain A) (COG0838; EC 7.1.1.2): HMPREF0573_RS04875 (WP_004007447.1, 119 aa)
- NuoJ, NADH:ubiquinone oxidoreductase subunit 6 (chain J) (COG0839; EC 7.1.1.2): HMPREF0573_RS04920 (WP_004007438.1, 324 aa)
- NuoC, NADH:ubiquinone oxidoreductase 27 kD subunit (chain C) (COG0852; EC 7.1.1.2): HMPREF0573_RS04885 (WP_013189070.1, 246 aa)
- NuoH, NADH:ubiquinone oxidoreductase subunit 1 (chain H) (COG1005; EC 7.1.1.2): HMPREF0573_RS04910 (WP_013189072.1, 452 aa)
- NuoN, NADH:ubiquinone oxidoreductase subunit 2 (chain N) (COG1007; EC 7.1.1.2): HMPREF0573_RS04940 (WP_013189076.1, 528 aa)
- NuoM, NADH:ubiquinone oxidoreductase subunit 4 (chain M) (COG1008; EC 7.1.1.2): HMPREF0573_RS04935 (WP_013189075.1, 530 aa)
- NuoL, Membrane H+-translocase/NADH:ubiquinone oxidoreductase subunit 5 (chain L)/Multisubunit Na+/H+ antiporter, MnhA subunit (COG1009; EC 7.1.1.2): HMPREF0573_RS04930 (WP_013189074.1, 663 aa)
- NuoG, NADH dehydrogenase/NADH:ubiquinone oxidoreductase 75 kD subunit (chain G) (COG1034; EC 7.1.1.2): HMPREF0573_RS04905 (WP_004007441.1, 870 aa)
- NuoI, Formate hydrogenlyase subunit 6/NADH:ubiquinone oxidoreductase 23 kD subunit (chain I) (COG1143; EC 7.1.1.2): HMPREF0573_RS04915 (WP_013189073.1, 245 aa), HMPREF0573_RS05015 (WP_013189083.1, 275 aa)
- NuoF, NADH:ubiquinone oxidoreductase, NADH-binding 51 kD subunit (chain F) (COG1894; EC 7.1.1.2): HMPREF0573_RS04900 (WP_004007442.1, 442 aa)
- NuoE, NADH:ubiquinone oxidoreductase 24 kD subunit (chain E) (COG1905; EC 7.1.1.2): HMPREF0573_RS04895 (WP_004007443.1, 233 aa)
Not found in this genome: NDUFA12 (COG3761)
